KDO(2)-lipid A biosynthesis in Corallococcus llansteffanensis

Class: Glycolipid biosynthesis. Proteins placed by automatic annotation (unreviewed entries).

Other members. Genes: acpP (D7V93_16195, A0A3A8PR09)
